CMP-3-deoxy-D-manno-octulosonate biosynthesis in Granulicella rosea

Class: Nucleotide-sugar biosynthesis. Proteins placed by automatic annotation (unreviewed entries).

Sub-pathway: CMP-3-deoxy-D-manno-octulosonate from 3-deoxy-D-manno-octulosonate and CTP
Step 1 of 1: 3-deoxy-manno-octulosonate cytidylyltransferase (EC 2.7.7.38). Genes: kdsB (SAMN05421770_1053, A0A239KKS5)
  3-deoxy-alpha-D-manno-oct-2-ulosonate + CTP = CMP-3-deoxy-beta-D-manno-octulosonate + diphosphate [RHEA:23448]
